Galactose metabolism in Ophiophagus hannah

Class: Carbohydrate metabolism. Proteins placed by automatic annotation (unreviewed entries).

Member: aldose 1-epimerase (EC 5.1.3.3). Genes: GALM (L345_07185, V8NZN1)
  alpha-D-galactose = beta-D-galactose [RHEA:28675]
Other members. Genes: L345_15751 (V8NAF1)
